Organism: Alysiella filiformis DSM 16848. Proteins placed by automatic annotation (unreviewed entries).

Other members. Genes: SAMN02746062_00326 (A0A286E3S6)

Pathway: lipooligosaccharide biosynthesis (bacterial outer membrane biogenesis) in Alysiella filiformis DSM 16848.
